Pathway: Lipoic acid metabolism - Solitalea canadensis
KEGG pathway scn00785
Organism: Solitalea canadensis (Prokaryotes > Bacteria > Bacteroidota > Solitalea)
Genes are placed on KEGG's reference pathway by orthology. The organism may not use every step.
Class: Metabolism > Metabolism of cofactors and vitamins

[Pyruvate oxidation, pyruvate => acetyl-CoA (module M00307, complete in this genome)]
Step 1: Pyruvate + Thiamin diphosphate => 2-(alpha-Hydroxyethyl)thiamine diphosphate. Pyruvate + Thiamin diphosphate <=> 2-(alpha-Hydroxyethyl)thiamine diphosphate + CO2 (R00014, EC 1.2.4.1). Catalysed by pyruvate dehydrogenase E1 component subunit alpha: Solca_4218; pyruvate dehydrogenase E1 component subunit beta: Solca_3427.
Step 2: 2-(alpha-Hydroxyethyl)thiamine diphosphate + Enzyme N6-(lipoyl)lysine <=> [Dihydrolipoyllysine-residue acetyltransferase] S-acetyldihydrolipoyllysine + Thiamin diphosphate (R03270, EC 1.2.4.1). Catalysed by pyruvate dehydrogenase E1 component subunit alpha: Solca_4218; pyruvate dehydrogenase E1 component subunit beta: Solca_3427.
Step 3: [Dihydrolipoyllysine-residue acetyltransferase] S-acetyldihydrolipoyllysine => Acetyl-CoA + Enzyme N6-(dihydrolipoyl)lysine. Acetyl-CoA + Enzyme N6-(dihydrolipoyl)lysine <=> CoA + [Dihydrolipoyllysine-residue acetyltransferase] S-acetyldihydrolipoyllysine (R02569, EC 2.3.1.12). Catalysed by pyruvate dehydrogenase E2 component (dihydrolipoyllysine-residue acetyltransferase): Solca_4219.
  Alternative to steps 1-3: Pyruvate => Acetyl-CoA. Pyruvate + CoA + NAD+ <=> Acetyl-CoA + CO2 + NADH + H+ (R00209, EC 1.2.1.104). Catalysed by pyruvate dehydrogenase E1 component subunit alpha: Solca_4218; pyruvate dehydrogenase E1 component subunit beta: Solca_3427; dihydrolipoyl dehydrogenase: Solca_1309, Solca_2674, Solca_3096; pyruvate dehydrogenase E2 component (dihydrolipoyllysine-residue acetyltransferase): Solca_4219.
Step 4: Enzyme N6-(dihydrolipoyl)lysine <=> Enzyme N6-(lipoyl)lysine. Enzyme N6-(dihydrolipoyl)lysine + NAD+ <=> Enzyme N6-(lipoyl)lysine + NADH + H+ (R07618, EC 1.8.1.4). Catalysed by dihydrolipoyl dehydrogenase: Solca_1309, Solca_2674, Solca_3096.

[Lipoic acid biosynthesis, plants and bacteria, octanoyl-ACP => dihydrolipoyl-E2/H (module M00881, complete in this genome)]
Step 1: Octanoyl-[acp] => [Lipoyl-carrier protein E2]-N6-octanoyl-L-lysine. Octanoyl-[acp] + Lipoyl-carrier protein E2 <=> [Lipoyl-carrier protein E2]-N6-octanoyl-L-lysine + Acyl-carrier protein (R12427, EC 2.3.1.181). Catalysed by lipoyl(octanoyl) transferase: Solca_4113.
Step 2: [Lipoyl-carrier protein E2]-N6-octanoyl-L-lysine => Enzyme N6-(dihydrolipoyl)lysine. [Lipoyl-carrier protein E2]-N6-octanoyl-L-lysine + [Fe-S] cluster scaffold protein carrying a [4Fe-4S]2+ cluster + 2 S-Adenosyl-L-methionine + 2 Reduced [2Fe-2S] ferredoxin + 8 H+ <=> Enzyme N6-(dihydrolipoyl)lysine + [Fe-S] cluster scaffold protein + 2 Hydrogen sulfide + 4 Fe2+ + 2 L-Methionine + 2 5'-Deoxyadenosine + 2 Oxidized [2Fe-2S] ferredoxin (R12423, EC 2.8.1.8). Catalysed by lipoyl synthase: Solca_4375.
Step 3: From the substrate of step 1: Octanoyl-[acp] => [Glycine cleavage system H]-N6-octanoyl-L-lysine. Octanoyl-[acp] + Glycine cleavage system H <=> [Glycine cleavage system H]-N6-octanoyl-L-lysine + Acyl-carrier protein (R12428, EC 2.3.1.181). Catalysed by lipoyl(octanoyl) transferase: Solca_4113.
Step 4: [Glycine cleavage system H]-N6-octanoyl-L-lysine => Dihydrolipoylprotein. [Glycine cleavage system H]-N6-octanoyl-L-lysine + [Fe-S] cluster scaffold protein carrying a [4Fe-4S]2+ cluster + 2 S-Adenosyl-L-methionine + 2 Reduced [2Fe-2S] ferredoxin + 8 H+ <=> Dihydrolipoylprotein + [Fe-S] cluster scaffold protein + 2 Hydrogen sulfide + 4 Fe2+ + 2 L-Methionine + 2 5'-Deoxyadenosine + 2 Oxidized [2Fe-2S] ferredoxin (R12424, EC 2.8.1.8). Catalysed by lipoyl synthase: Solca_4375.

[Glycine cleavage system (module M00621, complete in this genome)]
Step 1: Glycine + Lipoylprotein <=> [Protein]-S8-aminomethyldihydrolipoyllysine + CO2 (R03425, EC 1.4.4.2). Catalysed by glycine cleavage system P protein (glycine dehydrogenase): Solca_4446.
Step 2: [Protein]-S8-aminomethyldihydrolipoyllysine + Tetrahydrofolate <=> Dihydrolipoylprotein + 5,10-Methylenetetrahydrofolate + Ammonia (R04125, EC 2.1.2.10). Catalysed by glycine cleavage system T protein (aminomethyltransferase): Solca_3221.
Step 3: Dihydrolipoylprotein <=> Lipoylprotein. Dihydrolipoylprotein + NAD+ <=> Lipoylprotein + NADH + H+ (R03815, EC 1.8.1.4). Catalysed by dihydrolipoyl dehydrogenase: Solca_1309, Solca_2674, Solca_3096.
Step 4: From the substrate of step 2: Glycine + Tetrahydrofolate => Ammonia + 5,10-Methylenetetrahydrofolate. Glycine + Tetrahydrofolate + NAD+ <=> 5,10-Methylenetetrahydrofolate + Ammonia + CO2 + NADH + H+ (R01221, EC 1.4.1.27). Catalysed by glycine cleavage system P protein (glycine dehydrogenase): Solca_4446; dihydrolipoyl dehydrogenase: Solca_1309, Solca_2674, Solca_3096; glycine cleavage system T protein (aminomethyltransferase): Solca_3221; glycine cleavage system H protein: Solca_4351.

[Further reactions]
  2-Oxoglutarate + Thiamin diphosphate => 3-Carboxy-1-hydroxypropyl-ThPP. 2-Oxoglutarate + Thiamin diphosphate <=> 3-Carboxy-1-hydroxypropyl-ThPP + CO2 (R00621, EC 1.2.4.2). Catalysed by 2-oxoglutarate dehydrogenase E1 component: Solca_3127.
  3-Carboxy-1-hydroxypropyl-ThPP + Enzyme N6-(lipoyl)lysine <=> [Dihydrolipoyllysine-residue succinyltransferase] S-succinyldihydrolipoyllysine + Thiamin diphosphate (R03316, EC 1.2.4.2). Catalysed by 2-oxoglutarate dehydrogenase E1 component: Solca_3127.
  Links Thiamin diphosphate + 3-Methyl-2-oxobutanoic acid and 2-Methyl-1-hydroxypropyl-ThPP. 3-Methyl-2-oxobutanoic acid + Thiamin diphosphate <=> 2-Methyl-1-hydroxypropyl-ThPP + CO2 (R07599, EC 1.2.4.4). Catalysed by 2-oxoisovalerate dehydrogenase E1 component: Solca_3238.
  Links 2-Methyl-1-hydroxypropyl-ThPP + Enzyme N6-(lipoyl)lysine and Thiamin diphosphate + [Dihydrolipoyllysine-residue (2-methylpropanoyl)transferase] S-(2-methylpropanoyl)dihydrolipoyllysine. 2-Methyl-1-hydroxypropyl-ThPP + Enzyme N6-(lipoyl)lysine <=> [Dihydrolipoyllysine-residue (2-methylpropanoyl)transferase] S-(2-methylpropanoyl)dihydrolipoyllysine + Thiamin diphosphate (R07600, EC 1.2.4.4). Catalysed by 2-oxoisovalerate dehydrogenase E1 component: Solca_3238.
  Links Thiamin diphosphate + 4-Methyl-2-oxopentanoate and 3-Methyl-1-hydroxybutyl-ThPP. 4-Methyl-2-oxopentanoate + Thiamin diphosphate <=> 3-Methyl-1-hydroxybutyl-ThPP + CO2 (R07601, EC 1.2.4.4). Catalysed by 2-oxoisovalerate dehydrogenase E1 component: Solca_3238.
  Links 3-Methyl-1-hydroxybutyl-ThPP + Enzyme N6-(lipoyl)lysine and Thiamin diphosphate + [Dihydrolipoyllysine-residue (2-methylpropanoyl)transferase] S-(3-methylbutanoyl)dihydrolipoyllysine. 3-Methyl-1-hydroxybutyl-ThPP + Enzyme N6-(lipoyl)lysine <=> [Dihydrolipoyllysine-residue (2-methylpropanoyl)transferase] S-(3-methylbutanoyl)dihydrolipoyllysine + Thiamin diphosphate (R07602, EC 1.2.4.4). Catalysed by 2-oxoisovalerate dehydrogenase E1 component: Solca_3238.
  Links Thiamin diphosphate + (S)-3-Methyl-2-oxopentanoic acid and 2-Methyl-1-hydroxybutyl-ThPP. (S)-3-Methyl-2-oxopentanoic acid + Thiamin diphosphate <=> 2-Methyl-1-hydroxybutyl-ThPP + CO2 (R07603, EC 1.2.4.4). Catalysed by 2-oxoisovalerate dehydrogenase E1 component: Solca_3238.
  Links 2-Methyl-1-hydroxybutyl-ThPP + Enzyme N6-(lipoyl)lysine and Thiamin diphosphate + [Dihydrolipoyllysine-residue (2-methylpropanoyl)transferase] S-(2-methylbutanoyl)dihydrolipoyllysine. 2-Methyl-1-hydroxybutyl-ThPP + Enzyme N6-(lipoyl)lysine <=> [Dihydrolipoyllysine-residue (2-methylpropanoyl)transferase] S-(2-methylbutanoyl)dihydrolipoyllysine + Thiamin diphosphate (R07604, EC 1.2.4.4). Catalysed by 2-oxoisovalerate dehydrogenase E1 component: Solca_3238.
  [Dihydrolipoyllysine-residue succinyltransferase] S-glutaryldihydrolipoyllysine => Enzyme N6-(dihydrolipoyl)lysine + Glutaryl-CoA. Glutaryl-CoA + Enzyme N6-(dihydrolipoyl)lysine <=> CoA + [Dihydrolipoyllysine-residue succinyltransferase] S-glutaryldihydrolipoyllysine (R02571, EC 2.3.1.61). Catalysed by 2-oxoglutarate dehydrogenase E2 component (dihydrolipoamide succinyltransferase): Solca_1867, Solca_3126.
  [Dihydrolipoyllysine-residue succinyltransferase] S-succinyldihydrolipoyllysine => Succinyl-CoA + Enzyme N6-(dihydrolipoyl)lysine. Succinyl-CoA + Enzyme N6-(dihydrolipoyl)lysine <=> CoA + [Dihydrolipoyllysine-residue succinyltransferase] S-succinyldihydrolipoyllysine (R02570, EC 2.3.1.61). Catalysed by 2-oxoglutarate dehydrogenase E2 component (dihydrolipoamide succinyltransferase): Solca_1867, Solca_3126.

[Modules complete in this genome]
  Glycine cleavage system (M00621)
  Pyruvate oxidation, pyruvate => acetyl-CoA (M00307)
  Lipoic acid biosynthesis, plants and bacteria, octanoyl-ACP => dihydrolipoyl-E2/H (M00881)
